Urea degradation in Colletotrichum salicis

Class: Nitrogen metabolism. Proteins placed by automatic annotation (unreviewed entries).

Sub-pathway: CO(2) and NH(3) from urea (urease route)
Step 1 of 1: urease (EC 3.5.1.5). Genes: CSAL01_11263 (A0A135UA23)
  urea + 2 H2O + H(+) = hydrogencarbonate + 2 NH4(+) [RHEA:20557]
